Glycolysis in Haloterrigena salina JCM 13891

Class: Carbohydrate degradation. Proteins placed by automatic annotation (unreviewed entries).

Sub-pathway: D-glyceraldehyde 3-phosphate and glycerone phosphate from D-glucose
Step 2 of 4: glucose-6-phosphate isomerase (EC 5.3.1.9). Genes: pgi (C477_19387, M0BX04)
  alpha-D-glucose 6-phosphate = beta-D-fructose 6-phosphate [RHEA:11816]

Sub-pathway: D-glyceraldehyde 3-phosphate from glycerone phosphate
Step 1 of 1: triose-phosphate isomerase (EC 5.3.1.1). Genes: tpiA (C477_14633, M0C0Q6)
  D-glyceraldehyde 3-phosphate = dihydroxyacetone phosphate [RHEA:18585]

Sub-pathway: pyruvate from D-glyceraldehyde 3-phosphate
Step 1 of 5: glyceraldehyde-3-phosphate dehydrogenase (phosphorylating) (EC 1.2.1.12); glyceraldehyde-3-phosphate dehydrogenase (NAD(P)(+)) (phosphorylating) (EC 1.2.1.59). Genes: gap (C477_03005, M0CKB3)
  D-glyceraldehyde 3-phosphate + phosphate + NAD(+) = (2R)-3-phospho-glyceroyl phosphate + NADH + H(+) [RHEA:10300]
  D-glyceraldehyde 3-phosphate + phosphate + NADP(+) = (2R)-3-phospho-glyceroyl phosphate + NADPH + H(+) [RHEA:10296]
Step 2 of 5: phosphoglycerate kinase (EC 2.7.2.3). Genes: pgk (C477_23045, M0BSJ3)
  (2R)-3-phosphoglycerate + ATP = (2R)-3-phospho-glyceroyl phosphate + ADP [RHEA:14801]
Step 3 of 5: phosphoglycerate mutase (2,3-diphosphoglycerate-dependent) (EC 5.4.2.11); phosphoglycerate mutase (2,3-diphosphoglycerate-independent) (EC 5.4.2.12). Genes: gpmI (C477_18705, M0BWA6)
  (2R)-2-phosphoglycerate = (2R)-3-phosphoglycerate [RHEA:15901]
Step 4 of 5: phosphopyruvate hydratase (EC 4.2.1.11). Genes: eno (C477_11257, M0C3K2)
  (2R)-2-phosphoglycerate = phosphoenolpyruvate + H2O [RHEA:10164]
Step 5 of 5: pyruvate kinase (EC 2.7.1.40). Genes: C477_19839 (M0BWI7)
  pyruvate + ATP = phosphoenolpyruvate + ADP + H(+) [RHEA:18157]
